Organism: Manihot esculenta
Source: MapMan bin assignment (MapMan store resource 540)

Genes assigned to this bin (6):
LOC110612545 LOC110613480 LOC110616858 LOC110620691 LOC110626280 manes.09g067300

MapMan bin: Protein homeostasis > ubiquitin-proteasome system > membrane-associated protein degradation > CDC48-NPL4-UFD1 chaperone complex > platform ATPase component CDC48
Identifier: 19.2.4.1.1
Parent bin: Protein homeostasis > ubiquitin-proteasome system > membrane-associated protein degradation > CDC48-NPL4-UFD1 chaperone complex
